Lipoprotein biosynthesis (diacylglyceryl transfer) in Actinomadura montaniterrae

Class: Protein modification. Proteins placed by automatic annotation (unreviewed entries).

Member: phosphatidylglycerol--prolipoprotein diacylglyceryl transferase (EC 2.5.1.145). Genes: lgt (F9B16_38540, A0A6L3VH22)
  L-cysteinyl-[prolipoprotein] + a 1,2-diacyl-sn-glycero-3-phospho-(1'-sn-glycerol) = an S-1,2-diacyl-sn-glyceryl-L-cysteinyl-[prolipoprotein] + sn-glycerol 1-phosphate + H(+) [RHEA:56712]
